# Amino acid metabolism > amino acid racemization > PLP-dependent serine racemase

Organism: Sequoiadendron giganteum
Source: MapMan bin assignment (PLAZA 5.0)

Genes assigned to this bin (1):
- SEGI_39536

Identifier: 4.3.1
Parent bin: Amino acid metabolism > amino acid racemization
